Pathway: Bacterial chemotaxis - Paenibacillus stellifer
KEGG pathway pste02030
Organism: Paenibacillus stellifer (Prokaryotes > Bacteria > Bacilli > Paenibacillus)
Genes are placed on KEGG's reference pathway by orthology. The organism may not use every step.
Only part of this genome's gene assignments is listed here.
Class: Cellular Processes > Cell motility

Chemotaxis is the process by which cells sense chemical gradients in their environment and then move towards more favorable conditions. In chemotaxis, events at the receptors control autophosphorylation of the CheA histidine kinase, and the phosphohistidine is the substrate for the response regulator CheY, which catalyzes the transfer of the phosphoryl group to a conserved aspartate. The resulting CheY-P can interact with the switch mechanism in the motor. This interaction causes a change in behavior, such as in direction or speed of rotation of flagella.

Interactions and regulation (reference wiring, genes placed by orthology)
* Key: -> activation, -| inhibition, => induced expression, =| repressed expression, --- binding, -+- dissociation, ..> indirect effect, -/- lost interaction, ... state change.
* PSTEL_13470 [cheA]/PSTEL_16340 [cheA]/PSTEL_25860 [cheA] -> PSTEL_16345 [cheB] (phosphorylation)
* PSTEL_16345 [cheB] -> PSTEL_04000 [mcp]/PSTEL_05570 [mcp]/PSTEL_25870 [mcp] (demethylation, inhibition)
* PSTEL_04000 [mcp]/PSTEL_05570 [mcp]/PSTEL_25870 [mcp] -> PSTEL_13470 [cheA]/PSTEL_16340 [cheA]/PSTEL_25860 [cheA]
* PSTEL_16325 [cheD] -> PSTEL_04000 [mcp]/PSTEL_05570 [mcp]/PSTEL_25870 [mcp]
* PSTEL_17495 [cheR]/PSTEL_23140 [cheR] -> PSTEL_04000 [mcp]/PSTEL_05570 [mcp]/PSTEL_25870 [mcp] (methylation, inhibition)

Genes
* PSTEL_17495: chemotaxis protein CheR [K00575; EC 2.1.1.80]
* PSTEL_23140: chemotaxis protein CheR [K00575; EC 2.1.1.80]
* PSTEL_24610: flagellar motor protein [K02557]
* PSTEL_04000: hypothetical protein [K03406]
* PSTEL_05570: hypothetical protein [K03406]
* PSTEL_25870: chemotaxis protein [K03406]
* PSTEL_13470: hypothetical protein [K03407; EC 2.7.13.3]
* PSTEL_16340: chemotaxis protein CheA [K03407; EC 2.7.13.3]
* PSTEL_25860: hypothetical protein [K03407; EC 2.7.13.3]
* PSTEL_16325: chemotaxis protein CheD [K03411; EC 3.5.1.44]
* PSTEL_16345: chemotaxis protein CheY [K03412; EC 3.1.1.61, 3.5.1.44]
